# Streptomycin biosynthesis - Bradyrhizobium dasycarpae
KEGG pathway bdy00521
Organism: Bradyrhizobium dasycarpae (Prokaryotes > Bacteria > Alphaproteobacteria > Bradyrhizobium)
Projected from a reference pathway through KEGG orthologs, so not all of it need apply to this organism.
Only part of this genome's gene assignments is listed here.
Class: Metabolism > Biosynthesis of other secondary metabolites

[Reactions]
- dTDP-glucose => dTDP-4-oxo-6-deoxy-D-glucose. dTDP-glucose <=> dTDP-4-oxo-6-deoxy-D-glucose + H2O (R06513, EC 4.2.1.46). Catalysed by dTDP-glucose 4,6-dehydratase: rfbB (ACETMP_09780).
- D-Glucose 1-phosphate <=> D-Glucose 6-phosphate (R08639, EC 5.4.2.2). Catalysed by phosphoglucomutase: pgm (ACETMP_15775).
